Pathway: Phenylalanine, tyrosine and tryptophan biosynthesis - Chryseobacterium nakagawai
KEGG pathway cnk00400
Organism: Chryseobacterium nakagawai (Prokaryotes > Bacteria > Bacteroidota > Chryseobacterium)
The steps and any description are KEGG's general ones. This genome's genes are matched to them by orthology.
Class: Metabolism > Amino acid metabolism

Tryptophan biosynthesis, chorismate => tryptophan (module M00023, complete in this genome)
1. Chorismate => Anthranilate. Chorismate + Ammonia <=> Anthranilate + Pyruvate + H2O (R00985, EC 4.1.3.27). Catalysed by anthranilate synthase component I: EG343_23095; anthranilate synthase component II: EG343_23090. Alternatively: Chorismate + L-Glutamine <=> Anthranilate + Pyruvate + L-Glutamate (R00986, EC 4.1.3.27). Catalysed by anthranilate synthase component I: EG343_23095; anthranilate synthase component II: EG343_23090.
2. Anthranilate <=> N-(5-Phospho-D-ribosyl)anthranilate. N-(5-Phospho-D-ribosyl)anthranilate + Diphosphate <=> Anthranilate + 5-Phospho-alpha-D-ribose 1-diphosphate (R01073, EC 2.4.2.18). Catalysed by anthranilate phosphoribosyltransferase: trpD (EG343_23085).
3. N-(5-Phospho-D-ribosyl)anthranilate <=> 1-(2-Carboxyphenylamino)-1-deoxy-D-ribulose 5-phosphate (R03509, EC 5.3.1.24). Catalysed by phosphoribosylanthranilate isomerase: EG343_23075.
4. 1-(2-Carboxyphenylamino)-1-deoxy-D-ribulose 5-phosphate <=> Indoleglycerol phosphate. 1-(2-Carboxyphenylamino)-1-deoxy-D-ribulose 5-phosphate <=> Indoleglycerol phosphate + CO2 + H2O (R03508, EC 4.1.1.48). Catalysed by indole-3-glycerol phosphate synthase: trpC (EG343_23080).
5. Indoleglycerol phosphate <=> L-Tryptophan. L-Serine + Indoleglycerol phosphate <=> L-Tryptophan + D-Glyceraldehyde 3-phosphate + H2O (R02722, EC 4.2.1.20). Catalysed by tryptophan synthase alpha chain: EG343_23055; tryptophan synthase beta chain: trpB (EG343_23060).

Shikimate pathway, phosphoenolpyruvate + erythrose-4P => chorismate (module M00022, partly present)
1. Phosphoenolpyruvate + D-Erythrose 4-phosphate => 2-Dehydro-3-deoxy-D-arabino-heptonate 7-phosphate. Reaction R01826. No gene is listed for this step.
2. 2-Dehydro-3-deoxy-D-arabino-heptonate 7-phosphate => 3-Dehydroquinate. 2-Dehydro-3-deoxy-D-arabino-heptonate 7-phosphate <=> 3-Dehydroquinate + Orthophosphate (R03083, EC 4.2.3.4). Catalysed by 3-dehydroquinate synthase: aroB (EG343_01235).
3. 3-Dehydroquinate <=> 3-Dehydroshikimate. 3-Dehydroquinate <=> 3-Dehydroshikimate + H2O (R03084, EC 4.2.1.10). Catalysed by 3-dehydroquinate dehydratase II: EG343_16020.
4. 3-Dehydroshikimate <=> Shikimate. Reaction R02413. No gene is listed for this step.
5. Shikimate => Shikimate 3-phosphate. ATP + Shikimate <=> ADP + Shikimate 3-phosphate (R02412, EC 2.7.1.71). Catalysed by shikimate kinase: EG343_18615.
6. Shikimate 3-phosphate <=> 5-O-(1-Carboxyvinyl)-3-phosphoshikimate. Phosphoenolpyruvate + Shikimate 3-phosphate <=> Orthophosphate + 5-O-(1-Carboxyvinyl)-3-phosphoshikimate (R03460, EC 2.5.1.19). Catalysed by 3-phosphoshikimate 1-carboxyvinyltransferase: EG343_12120.
7. 5-O-(1-Carboxyvinyl)-3-phosphoshikimate => Chorismate. 5-O-(1-Carboxyvinyl)-3-phosphoshikimate <=> Chorismate + Orthophosphate (R01714, EC 4.2.3.5). Catalysed by chorismate synthase: EG343_09630.

Phenylalanine biosynthesis, chorismate => phenylpyruvate => phenylalanine (module M00024, partly present)
1. Chorismate <=> Prephenate (R01715, EC 5.4.99.5). Catalysed by chorismate mutase: EG343_25305.
2. Prephenate => Phenylpyruvate. Prephenate <=> Phenylpyruvate + H2O + CO2 (R01373, EC 4.2.1.51). Catalysed by prephenate dehydratase: pheA (EG343_23365).
3. Phenylpyruvate <=> L-Phenylalanine. L-Phenylalanine + 2-Oxoglutarate <=> Phenylpyruvate + L-Glutamate (R00694, EC 2.6.1.1, 2.6.1.9). Catalysed by aspartate aminotransferase: EG343_02315, EG343_09295, EG343_25480; histidinol-phosphate aminotransferase: hisC (EG343_00905).

Tyrosine biosynthesis, chorismate => HPP => tyrosine (module M00025, partly present)
1. Chorismate <=> Prephenate. Reaction R01715 (EG343_25305), as in step 1 of module M00024.
2. Prephenate <=> 3-(4-Hydroxyphenyl)pyruvate. Prephenate + NAD+ <=> 3-(4-Hydroxyphenyl)pyruvate + CO2 + NADH + H+ (R01728, EC 1.3.1.12). Catalysed by prephenate dehydrogenase: EG343_22100.
3. 3-(4-Hydroxyphenyl)pyruvate <=> L-Tyrosine. L-Tyrosine + 2-Oxoglutarate <=> 3-(4-Hydroxyphenyl)pyruvate + L-Glutamate (R00734, EC 2.6.1.1, 2.6.1.9). Catalysed by aspartate aminotransferase: EG343_02315, EG343_09295, EG343_25480; histidinol-phosphate aminotransferase: hisC.

Further reactions
  L-Arogenate => L-Phenylalanine. L-Arogenate <=> L-Phenylalanine + H2O + CO2 (R00691, EC 4.2.1.51). Catalysed by prephenate dehydratase: pheA.
  Indoleglycerol phosphate <=> Indole. Indoleglycerol phosphate <=> Indole + D-Glyceraldehyde 3-phosphate (R02340, EC 4.2.1.20). Catalysed by tryptophan synthase alpha chain: EG343_23055; tryptophan synthase beta chain: trpB.
  Indole => L-Tryptophan. L-Serine + Indole <=> L-Tryptophan + H2O (R00674, EC 4.2.1.20). Catalysed by tryptophan synthase alpha chain: EG343_23055; tryptophan synthase beta chain: trpB.

Modules complete in this genome
  Tryptophan biosynthesis, chorismate => tryptophan (M00023)
